One subsystem of ecModel_batch_improved (Yeast-Species-GEMs, ec_Naumovozyma_castellii_GEM), a genome-scale metabolic model of Naumovozyma castellii: 125 reactions and 20 genes.

- 3-oxooctadecanoyl-CoA + CoA → acetyl-CoA + palmitoyl-CoA in the peroxisome. acetyl-CoA C-acyltransferase (palmitoyl-CoA) (EC 2.3.1.16), encoded by Naumovozyma_castellii@Seq_3382.
- (R)-carnitine + acetyl-CoA → CoA + O-acetylcarnitine in the peroxisome. carnitine O-acetyltransferase (EC 2.3.1.7), encoded by G0VJ81_NAUCC.
- oxygen + palmitoyl-CoA → hexadec-2-enoyl-CoA + hydrogen peroxide in the peroxisome. acyl-CoA oxidase (hexadecanoyl-CoA) (EC 1.3.3.6), encoded by G0VF68_NAUCC.
- AMP + diphosphate + palmitoyl-CoA → ATP + CoA + palmitate in the peroxisome. fatty-acid--CoA ligase (hexadecanoate) (reversible) (EC 6.2.1.3), encoded by G0VFK7_NAUCC.
- ATP + CoA + palmitate → AMP + diphosphate + palmitoyl-CoA in the peroxisome. fatty-acid--CoA ligase (hexadecanoate) (EC 6.2.1.3), encoded by G0VFK7_NAUCC.
- 3-oxohexacosanoyl-CoA + CoA → acetyl-CoA + tetracosanoyl-CoA in the peroxisome. acetyl-CoA C-acyltransferase (tetracosanoyl-CoA) (EC 2.3.1.16), encoded by Naumovozyma_castellii@Seq_3382.
- oxygen + tetracosanoyl-CoA → hydrogen peroxide + trans-tetracos-2-enoyl-CoA in the peroxisome. acyl-CoA oxidase (tetracosanoyl-CoA) (EC 1.3.3.6), encoded by G0VF68_NAUCC.
- 3-oxopalmitoyl-CoA + CoA → acetyl-CoA + myristoyl-CoA in the peroxisome. acetyl-CoA C-acyltransferase (myristoyl-CoA) (EC 2.3.1.16), encoded by Naumovozyma_castellii@Seq_3382.
- myristoyl-CoA + oxygen → hydrogen peroxide + trans-tetradec-2-enoyl-CoA in the peroxisome. acyl-CoA oxidase (tetradecanoyl-CoA) (EC 1.3.3.6), encoded by G0VF68_NAUCC.
- AMP + diphosphate + myristoyl-CoA → ATP + CoA + myristate in the peroxisome. fatty-acid--CoA ligase (tetradecanoate) (reversible) (EC 6.2.1.3), encoded by G0VFK7_NAUCC.
- ATP + CoA + myristate → AMP + diphosphate + myristoyl-CoA in the peroxisome. fatty-acid--CoA ligase (tetradecanoate) (EC 6.2.1.3), encoded by G0VFK7_NAUCC.
- 3-oxotetradecanoyl-CoA + CoA → acetyl-CoA + lauroyl-CoA in the peroxisome. acetyl-CoA C-acyltransferase (lauroyl-CoA) (EC 2.3.1.16), encoded by Naumovozyma_castellii@Seq_3382.
- lauroyl-CoA + oxygen → hydrogen peroxide + trans-dodec-2-enoyl-CoA in the peroxisome. acyl-CoA oxidase (dodecanoyl-CoA) (EC 1.3.3.6), encoded by G0VF68_NAUCC.
- AMP + diphosphate + lauroyl-CoA → ATP + CoA + laurate in the peroxisome. fatty-acid--CoA ligase (dodecanoate) (reversible) (EC 6.2.1.3), encoded by G0VFK7_NAUCC.
- ATP + CoA + laurate → AMP + diphosphate + lauroyl-CoA in the peroxisome. fatty-acid--CoA ligase (dodecanoate) (EC 6.2.1.3), encoded by G0VFK7_NAUCC.
- 3-oxodecanoyl-CoA + CoA → acetyl-CoA + octanoyl-CoA in the peroxisome. acetyl-CoA C-acyltransferase (octanoyl-CoA) (EC 2.3.1.16), encoded by Naumovozyma_castellii@Seq_3382.
- octanoyl-CoA + oxygen → hydrogen peroxide + trans-oct-2-enoyl-CoA in the peroxisome. acyl-CoA oxidase (octanoyl-CoA) (EC 1.3.3.6), encoded by G0VF68_NAUCC.
- AMP + diphosphate + octanoyl-CoA → ATP + CoA + octanoate in the peroxisome. fatty-acid--CoA ligase (octanoate) (reversible) (EC 6.2.1.3), encoded by G0VFK7_NAUCC.
- ATP + CoA + octanoate → AMP + diphosphate + octanoyl-CoA in the peroxisome. fatty-acid--CoA ligase (octanoate) (EC 6.2.1.3), encoded by G0VFK7_NAUCC.
- 3-oxolauroyl-CoA + CoA → acetyl-CoA + decanoyl-CoA in the peroxisome. acetyl-CoA C-acyltransferase (decanoyl-CoA) (EC 2.3.1.16), encoded by Naumovozyma_castellii@Seq_3382.
- decanoyl-CoA + oxygen → hydrogen peroxide + trans-dec-2-enoyl-CoA in the peroxisome. acyl-CoA oxidase (decanoyl-CoA) (EC 1.3.3.6), encoded by G0VF68_NAUCC.
- AMP + decanoyl-CoA + diphosphate → ATP + CoA + decanoate in the peroxisome. fatty-acid--CoA ligase (decanoate) (reversible) (EC 6.2.1.3), encoded by G0VFK7_NAUCC.
- ATP + CoA + decanoate → AMP + decanoyl-CoA + diphosphate in the peroxisome. fatty-acid--CoA ligase (decanoate) (EC 6.2.1.3), encoded by G0VFK7_NAUCC.
- glyoxylate + L-alanine → L-glycine + pyruvate in the cytoplasm. alanine glyoxylate aminotransferase (EC 2.6.1.44), encoded by G0VD08_NAUCC.
- (R)-carnitine + acetyl-CoA → CoA + O-acetylcarnitine in the cytoplasm. carnitine O-acetyltransferase (EC 2.3.1.7), encoded by G0VK18_NAUCC or G0V9A8_NAUCC.
- CoA + O-acetylcarnitine → (R)-carnitine + acetyl-CoA in the mitochondrion. carnitine O-acetyltransferase (EC 2.3.1.7), encoded by G0VJ81_NAUCC.
- 2 hydrogen peroxide → 2 H2O + oxygen in the cytoplasm. catalase (EC 1.11.1.6), encoded by G0VFC3_NAUCC.
- H2O + NAD → AMP + 2 H+ + NMN in the peroxisome. NAD diphosphatase (EC 3.6.1.22), encoded by G0VEK7_NAUCC.
- CoA + acetoacetyl-CoA → 2 acetyl-CoA in the peroxisome. acetyl-CoA C-acyltransferase (acetyl-CoA) (EC 2.3.1.16), encoded by Naumovozyma_castellii@Seq_3382.
- CoA + 3-oxohexanoyl-CoA → acetyl-CoA + butanoyl-CoA in the peroxisome. acetyl-CoA C-acyltransferase (butanoyl-CoA) (EC 2.3.1.16), encoded by Naumovozyma_castellii@Seq_3382.
- oxygen + butanoyl-CoA → hydrogen peroxide + but-2-enoyl-CoA in the peroxisome. acyl-CoA oxidase (butanoyl-CoA) (EC 1.3.3.6), encoded by G0VF68_NAUCC.
- CoA + 3-oxooctanoyl-CoA → acetyl-CoA + hexanoyl-CoA in the peroxisome. acetyl-CoA C-acyltransferase (hexanoyl-CoA) (EC 2.3.1.16), encoded by Naumovozyma_castellii@Seq_3382.
- oxygen + hexanoyl-CoA → hydrogen peroxide + trans-hex-2-enoyl-CoA in the peroxisome. acyl-CoA oxidase (hexanoyl-CoA) (EC 1.3.3.6), encoded by G0VF68_NAUCC.
- CoA + 3-oxoicosanoyl-CoA → acetyl-CoA + stearoyl-CoA in the peroxisome. acetyl-CoA C-acyltransferase (stearoyl-CoA) (EC 2.3.1.16), encoded by Naumovozyma_castellii@Seq_3382.
- oxygen + stearoyl-CoA → hydrogen peroxide + trans-octadec-2-enoyl-CoA in the peroxisome. acyl-CoA oxidase (octadecanoyl-CoA) (EC 1.3.3.6), encoded by G0VF68_NAUCC.
- AMP + diphosphate + stearoyl-CoA → ATP + CoA + stearate in the peroxisome. fatty-acid--CoA ligase (octadecanoate), peroxisome (reversible) (EC 6.2.1.3), encoded by G0VFK7_NAUCC.
- ATP + CoA + stearate → AMP + diphosphate + stearoyl-CoA in the peroxisome. fatty-acid--CoA ligase (octadecanoate), peroxisome (EC 6.2.1.3), encoded by G0VFK7_NAUCC.
- CoA + 3-oxodocosanoyl-CoA → acetyl-CoA + icosanoyl-CoA in the peroxisome. acetyl-CoA C-acyltransferase (icosanoyl-CoA) (EC 2.3.1.16), encoded by Naumovozyma_castellii@Seq_3382.
- oxygen + icosanoyl-CoA → hydrogen peroxide + trans-icos-2-enoyl-CoA in the peroxisome. acyl-CoA oxidase (icosanoyl-CoA) (EC 1.3.3.6), encoded by G0VF68_NAUCC.
- CoA + 3-oxotetracosanoyl-CoA → acetyl-CoA + docosanoyl-CoA in the peroxisome. acetyl-CoA C-acyltransferase (docosanoyl-CoA) (EC 2.3.1.16), encoded by Naumovozyma_castellii@Seq_3382.
- oxygen + docosanoyl-CoA → hydrogen peroxide + trans-docos-2-enoyl-CoA in the peroxisome. acyl-CoA oxidase (docosanoyl-CoA) (EC 1.3.3.6), encoded by G0VF68_NAUCC.
- CoA + 3-oxo-cis-hexadec-9-enoyl-CoA → acetyl-CoA + cis-tetradec-7-enoyl-CoA in the peroxisome. acetyl-CoA C-acyltransferase (cis-tetradec-7-enoyl-CoA) (EC 2.3.1.16), encoded by Naumovozyma_castellii@Seq_3382.
- oxygen + cis-tetradec-7-enoyl-CoA → hydrogen peroxide + trans-2,cis-7-tetradecadienoyl-CoA in the peroxisome. acyl-CoA oxidase (cis-tetradec-7-enoyl-CoA) (EC 1.3.3.6), encoded by G0VF68_NAUCC.
- CoA + 3-oxo-cis-tetradec-7-enoyl-CoA → acetyl-CoA + cis-dodec-5-enoyl-CoA in the peroxisome. acetyl-CoA C-acyltransferase (cis-dodec-5-enoyl-CoA) (EC 2.3.1.16), encoded by Naumovozyma_castellii@Seq_3382.
- oxygen + cis-dodec-5-enoyl-CoA → hydrogen peroxide + trans-2,cis-5-dodecadienoyl-CoA in the peroxisome. acyl-CoA oxidase (cis-dodec-5-enoyl-CoA) (EC 1.3.3.6), encoded by G0VF68_NAUCC.
- trans-2,cis-5-dodecadienoyl-CoA [peroxisome] + 1.0443e-06 prot_G0VE89 [cytoplasm] → trans-3,cis-5-dodecadienoyl-CoA [peroxisome]. delta3,delta2-enoyl-CoA isomerase (trans-2,cis-5-dodecadienoyl-CoA) (No1), encoded by G0VE89_NAUCC.
- CoA + 3-oxo-cis-dodec-5-enoyl-CoA → acetyl-CoA + cis-dec-3-enoyl-CoA in the peroxisome. acetyl-CoA C-acyltransferase (cis-dec-3-enoyl-CoA) (EC 2.3.1.16), encoded by Naumovozyma_castellii@Seq_3382.
- cis-dec-3-enoyl-CoA [peroxisome] + 1.0443e-06 prot_G0VE89 [cytoplasm] → trans-dec-2-enoyl-CoA [peroxisome]. delta3,delta2-enoyl-CoA isomerase (cis-dec-3-enoyl-CoA) (No1), encoded by G0VE89_NAUCC.
- CoA + 3-oxo-cis-octadec-9-enoyl-CoA → acetyl-CoA + cis-hexadec-7-enoyl-CoA in the peroxisome. acetyl-CoA C-acyltransferase (cis-hexadec-7-enoyl-CoA) (EC 2.3.1.16), encoded by Naumovozyma_castellii@Seq_3382.
- oxygen + cis-hexadec-7-enoyl-CoA → hydrogen peroxide + trans-2,cis-7-hexadecadienoyl-CoA in the peroxisome. acyl-CoA oxidase (cis-hexadec-7-enoyl-CoA) (EC 1.3.3.6), encoded by G0VF68_NAUCC.
- CoA + 3-oxo-cis-hexadec-7-enoyl-CoA → acetyl-CoA + cis-tetradec-5-enoyl-CoA in the peroxisome. acetyl-CoA C-acyltransferase (cis-tetradec-5-enoyl-CoA) (EC 2.3.1.16), encoded by Naumovozyma_castellii@Seq_3382.
- oxygen + cis-tetradec-5-enoyl-CoA → hydrogen peroxide + trans-2,cis-5-tetradecadienoyl-CoA in the peroxisome. acyl-CoA oxidase (cis-tetradec-5-enoyl-CoA) (EC 1.3.3.6), encoded by G0VF68_NAUCC.
- trans-2,cis-5-tetradecadienoyl-CoA [peroxisome] + 1.0443e-06 prot_G0VE89 [cytoplasm] → trans-3,cis-5-tetradecadienoyl-CoA [peroxisome]. delta3,delta2-enoyl-CoA isomerase (trans-2,cis-5-tetradecadienoyl-CoA) (No1), encoded by G0VE89_NAUCC.
- CoA + 3-oxo-cis-tetradec-5-enoyl-CoA → acetyl-CoA + cis-dodec-3-enoyl-CoA in the peroxisome. acetyl-CoA C-acyltransferase (cis-dodec-3-enoyl-CoA) (EC 2.3.1.16), encoded by Naumovozyma_castellii@Seq_3382.
- cis-dodec-3-enoyl-CoA [peroxisome] + 1.0443e-06 prot_G0VE89 [cytoplasm] → trans-dodec-2-enoyl-CoA [peroxisome]. delta3,delta2-enoyl-CoA isomerase (cis-dodec-3-enoyl-CoA) (No1), encoded by G0VE89_NAUCC.
- H+ + NADPH + trans-2,trans-4-dodecadienoyl-CoA → NADP(+) + trans-dodec-3-enoyl-CoA in the peroxisome. 2,4-dienoyl-CoA reductase (trans-2,trans-4-dodecadienoyl-CoA) (EC 1.3.1.34), encoded by G0VI13_NAUCC.
- isocitrate + NADP(+) → pmet_r_0661 in the peroxisome. isocitrate dehydrogenase (NADP+), peroxisomal (arm), encoded by G0V5S1_NAUCC or G0V7I2_NAUCC or G0VHE3_NAUCC.
- 4.7646e-06 prot_G0V5S1 [cytoplasm] + pmet_r_0661 [peroxisome] → 2-oxoglutarate [peroxisome] + CO2 [peroxisome] + NADPH [peroxisome]. isocitrate dehydrogenase (NADP+), peroxisomal (No1), encoded by G0V5S1_NAUCC.
- 4.7646e-06 prot_G0V7I2 [cytoplasm] + pmet_r_0661 [peroxisome] → 2-oxoglutarate [peroxisome] + CO2 [peroxisome] + NADPH [peroxisome]. isocitrate dehydrogenase (NADP+), peroxisomal (No2), encoded by G0V7I2_NAUCC.
- 4.7646e-06 prot_G0VHE3 [cytoplasm] + pmet_r_0661 [peroxisome] → 2-oxoglutarate [peroxisome] + CO2 [peroxisome] + NADPH [peroxisome]. isocitrate dehydrogenase (NADP+), peroxisomal (No3), encoded by G0VHE3_NAUCC.
- trans-dodec-3-enoyl-CoA [peroxisome] + 1.0443e-06 prot_G0VE89 [cytoplasm] → trans-dodec-2-enoyl-CoA [peroxisome]. delta3,delta2-enoyl-CoA isomerase (trans-dodec-3-enoyl-CoA) (No1), encoded by G0VE89_NAUCC.
- H+ + NADPH + trans-2,trans-4-tetradecadienoyl-CoA → NADP(+) + trans-tetradec-3-enoyl-CoA in the peroxisome. 2,4-dienoyl-CoA reductase (trans-2,trans-4-tetradecadienoyl-CoA) (EC 1.3.1.34), encoded by G0VI13_NAUCC.
- trans-tetradec-3-enoyl-CoA [peroxisome] + 1.0443e-06 prot_G0VE89 [cytoplasm] → trans-tetradec-2-enoyl-CoA [peroxisome]. delta3,delta2-enoyl-CoA isomerase (trans-tetradec-3-enoyl-CoA) (No1), encoded by G0VE89_NAUCC.
- ATP [cytoplasm] + H2O [cytoplasm] + lauroyl-CoA [cytoplasm] → ADP [cytoplasm] + H+ [cytoplasm] + lauroyl-CoA [peroxisome] + phosphate [cytoplasm]. fatty acyl-CoA transport via ABC system (C12:0), encoded by G0V5T8_NAUCC and G0VBB3_NAUCC.
- ATP [cytoplasm] + H2O [cytoplasm] + myristoyl-CoA [cytoplasm] → ADP [cytoplasm] + H+ [cytoplasm] + myristoyl-CoA [peroxisome] + phosphate [cytoplasm]. fatty acyl-CoA transport via ABC system (C14:0), encoded by G0V5T8_NAUCC and G0VBB3_NAUCC.
- ATP [cytoplasm] + H2O [cytoplasm] + palmitoyl-CoA [cytoplasm] → ADP [cytoplasm] + H+ [cytoplasm] + palmitoyl-CoA [peroxisome] + phosphate [cytoplasm]. fatty acyl-CoA transport via ABC system (C16:0), encoded by G0V5T8_NAUCC and G0VBB3_NAUCC.
- ATP [cytoplasm] + H2O [cytoplasm] + palmitoleoyl-CoA(4-) [cytoplasm] → ADP [cytoplasm] + H+ [cytoplasm] + phosphate [cytoplasm] + palmitoleoyl-CoA(4-) [peroxisome]. fatty acyl-CoA transport via ABC system (C16:1), encoded by G0V5T8_NAUCC and G0VBB3_NAUCC.
- oxygen + palmitoleoyl-CoA(4-) → hydrogen peroxide + trans-2,cis-9-hexadecadienoyl-CoA in the peroxisome. acyl-CoA oxidase (palmitoleoyl-CoA) (EC 1.3.3.6), encoded by G0VF68_NAUCC.
- AMP + diphosphate + palmitoleoyl-CoA(4-) → ATP + CoA + palmitoleate in the peroxisome. fatty-acid--CoA ligase (hexadecenoate), peroxisome (reversible) (EC 6.2.1.3), encoded by G0VFK7_NAUCC.
- ATP + CoA + palmitoleate → AMP + diphosphate + palmitoleoyl-CoA(4-) in the peroxisome. fatty-acid--CoA ligase (hexadecenoate), peroxisome (EC 6.2.1.3), encoded by G0VFK7_NAUCC.
- ATP [cytoplasm] + H2O [cytoplasm] + stearoyl-CoA [cytoplasm] → ADP [cytoplasm] + H+ [cytoplasm] + phosphate [cytoplasm] + stearoyl-CoA [peroxisome]. fatty acyl-CoA transport via ABC system (C18:0), encoded by G0V5T8_NAUCC and G0VBB3_NAUCC.
- ATP [cytoplasm] + H2O [cytoplasm] + oleoyl-CoA [cytoplasm] → ADP [cytoplasm] + H+ [cytoplasm] + oleoyl-CoA [peroxisome] + phosphate [cytoplasm]. fatty acyl-CoA transport via ABC system (C18:1), encoded by G0V5T8_NAUCC and G0VBB3_NAUCC.
- oleoyl-CoA + oxygen → hydrogen peroxide + trans-2,cis-9-octadecadienoyl-CoA in the peroxisome. acyl-CoA oxidase (oleoyl-CoA) (EC 1.3.3.6), encoded by G0VF68_NAUCC.
- AMP + diphosphate + oleoyl-CoA → ATP + CoA + oleate in the peroxisome. fatty-acid--CoA ligase (octadecenoate), peroxisome (reversible) (EC 6.2.1.3), encoded by G0VFK7_NAUCC.
- ATP + CoA + oleate → AMP + diphosphate + oleoyl-CoA in the peroxisome. fatty-acid--CoA ligase (octadecenoate), peroxisome (EC 6.2.1.3), encoded by G0VFK7_NAUCC.
- ATP [cytoplasm] + H2O [cytoplasm] + icosanoyl-CoA [cytoplasm] → ADP [cytoplasm] + H+ [cytoplasm] + phosphate [cytoplasm] + icosanoyl-CoA [peroxisome]. fatty acyl-CoA transport via ABC system (C20:0), encoded by G0V5T8_NAUCC and G0VBB3_NAUCC.
- ATP [cytoplasm] + H2O [cytoplasm] + docosanoyl-CoA [cytoplasm] → ADP [cytoplasm] + H+ [cytoplasm] + phosphate [cytoplasm] + docosanoyl-CoA [peroxisome]. fatty acyl-CoA transport via ABC system (C22:0), encoded by G0V5T8_NAUCC and G0VBB3_NAUCC.
- ATP [cytoplasm] + H2O [cytoplasm] + tetracosanoyl-CoA [cytoplasm] → ADP [cytoplasm] + H+ [cytoplasm] + phosphate [cytoplasm] + tetracosanoyl-CoA [peroxisome]. fatty acyl-CoA transport via ABC system (C24:0), encoded by G0V5T8_NAUCC and G0VBB3_NAUCC.
- ATP [cytoplasm] + H2O [cytoplasm] + hexacosanoyl-CoA [cytoplasm] → ADP [cytoplasm] + H+ [cytoplasm] + hexacosanoyl-CoA [peroxisome] + phosphate [cytoplasm]. fatty acyl-CoA transport via ABC system (C26:0), encoded by G0V5T8_NAUCC and G0VBB3_NAUCC.
- hexacosanoyl-CoA + oxygen → hydrogen peroxide + trans-hexacos-2-enoyl-CoA in the peroxisome. acyl-CoA oxidase (hexacosanoyl-CoA) (EC 1.3.3.6), encoded by G0VF68_NAUCC.
- 2 hydrogen peroxide [peroxisome] + 2.2222e-09 prot_G0VBK4 [cytoplasm] → 2 H2O [peroxisome] + oxygen [peroxisome]. catalase (No1), encoded by G0VBK4_NAUCC.
- isocitrate + NADP(+) → pmet_r_0659 in the cytoplasm. isocitrate dehydrogenase (NADP) (arm), encoded by G0V5S1_NAUCC or G0V7I2_NAUCC or G0VHE3_NAUCC.
- pmet_r_0659 + 4.7646e-06 prot_G0V5S1 → 2-oxoglutarate + CO2 + NADPH in the cytoplasm. isocitrate dehydrogenase (NADP) (No1), encoded by G0V5S1_NAUCC.
- pmet_r_0659 + 4.7646e-06 prot_G0V7I2 → 2-oxoglutarate + CO2 + NADPH in the cytoplasm. isocitrate dehydrogenase (NADP) (No2), encoded by G0V7I2_NAUCC.
- pmet_r_0659 + 4.7646e-06 prot_G0VHE3 → 2-oxoglutarate + CO2 + NADPH in the cytoplasm. isocitrate dehydrogenase (NADP) (No3), encoded by G0VHE3_NAUCC.
- (R)-mevalonate + ATP + 1.2684e-05 prot_G0VC91 → (R)-5-phosphomevalonic acid + ADP + H+ in the cytoplasm. mevalonate kinase (atp) (No1), encoded by G0VC91_NAUCC.
- (R)-mevalonate + CTP + 1.2684e-05 prot_G0VC91 → (R)-5-phosphomevalonic acid + CDP + H+ in the cytoplasm. mevalonate kinase (ctp) (No1), encoded by G0VC91_NAUCC.
- (R)-mevalonate + GTP + 1.2684e-05 prot_G0VC91 → (R)-5-phosphomevalonic acid + GDP + H+ in the cytoplasm. mevalonate kinase (gtp) (No1), encoded by G0VC91_NAUCC.
- (R)-mevalonate + UTP + 1.2684e-05 prot_G0VC91 → (R)-5-phosphomevalonic acid + H+ + UDP in the cytoplasm. mevalonate kinase (UTP) (No1), encoded by G0VC91_NAUCC.
- isocitrate + NADP(+) → pmet_r_2131 in the mitochondrion. isocitrate dehydrogenase (arm), encoded by G0V5S1_NAUCC or G0V7I2_NAUCC or G0VHE3_NAUCC.
- 4.7646e-06 prot_G0V5S1 [cytoplasm] + pmet_r_2131 [mitochondrion] → 2-oxoglutarate [mitochondrion] + CO2 [mitochondrion] + NADPH [mitochondrion]. isocitrate dehydrogenase (No1), encoded by G0V5S1_NAUCC.
- 4.7646e-06 prot_G0V7I2 [cytoplasm] + pmet_r_2131 [mitochondrion] → 2-oxoglutarate [mitochondrion] + CO2 [mitochondrion] + NADPH [mitochondrion]. isocitrate dehydrogenase (No2), encoded by G0V7I2_NAUCC.
- 4.7646e-06 prot_G0VHE3 [cytoplasm] + pmet_r_2131 [mitochondrion] → 2-oxoglutarate [mitochondrion] + CO2 [mitochondrion] + NADPH [mitochondrion]. isocitrate dehydrogenase (No3), encoded by G0VHE3_NAUCC.
- CoA + ATP + laurate → lauroyl-CoA + AMP + diphosphate in the endoplasmic reticulum membrane. fatty-acid--CoA ligase (dodecanoate), ER membrane (EC 6.2.1.3), encoded by Naumovozyma_castellii@Seq_2003 or G0VC53_NAUCC.
- lauroyl-CoA + AMP + diphosphate → CoA + ATP + laurate in the endoplasmic reticulum membrane. fatty-acid--CoA ligase (dodecanoate), ER membrane (reversible) (EC 6.2.1.3), encoded by Naumovozyma_castellii@Seq_2003 or G0VC53_NAUCC.
- CoA + ATP + myristate → myristoyl-CoA + AMP + diphosphate in the endoplasmic reticulum membrane. fatty-acid--CoA ligase (tetradecanoate), ER membrane (EC 6.2.1.3), encoded by Naumovozyma_castellii@Seq_2003 or G0VC53_NAUCC.
- myristoyl-CoA + AMP + diphosphate → CoA + ATP + myristate in the endoplasmic reticulum membrane. fatty-acid--CoA ligase (tetradecanoate), ER membrane (reversible) (EC 6.2.1.3), encoded by Naumovozyma_castellii@Seq_2003 or G0VC53_NAUCC.
- CoA + ATP + palmitate → palmitoyl-CoA + AMP + diphosphate in the endoplasmic reticulum membrane. fatty-acid--CoA ligase (hexadecanoate), ER membrane (EC 6.2.1.3), encoded by Naumovozyma_castellii@Seq_2003 or G0VC53_NAUCC.
- palmitoyl-CoA + AMP + diphosphate → CoA + ATP + palmitate in the endoplasmic reticulum membrane. fatty-acid--CoA ligase (hexadecanoate), ER membrane (reversible) (EC 6.2.1.3), encoded by Naumovozyma_castellii@Seq_2003 or G0VC53_NAUCC.
- CoA + ATP + palmitoleate → palmitoleoyl-CoA(4-) + AMP + diphosphate in the endoplasmic reticulum membrane. fatty-acid--CoA ligase (hexadecenoate), ER membrane (EC 6.2.1.3), encoded by Naumovozyma_castellii@Seq_2003 or G0VC53_NAUCC.
- palmitoleoyl-CoA(4-) + AMP + diphosphate → CoA + ATP + palmitoleate in the endoplasmic reticulum membrane. fatty-acid--CoA ligase (hexadecenoate), ER membrane (reversible) (EC 6.2.1.3), encoded by Naumovozyma_castellii@Seq_2003 or G0VC53_NAUCC.
- CoA + ATP + stearate → stearoyl-CoA + AMP + diphosphate in the endoplasmic reticulum membrane. fatty-acid--CoA ligase (octadecanoate), ER membrane (EC 6.2.1.3), encoded by Naumovozyma_castellii@Seq_2003 or G0VC53_NAUCC.
- stearoyl-CoA + AMP + diphosphate → CoA + ATP + stearate in the endoplasmic reticulum membrane. fatty-acid--CoA ligase (octadecanoate), ER membrane (reversible) (EC 6.2.1.3), encoded by Naumovozyma_castellii@Seq_2003 or G0VC53_NAUCC.
- CoA + ATP + oleate → oleoyl-CoA + AMP + diphosphate in the endoplasmic reticulum membrane. fatty-acid--CoA ligase (octadecenoate), ER membrane (EC 6.2.1.3), encoded by Naumovozyma_castellii@Seq_2003 or G0VC53_NAUCC.
- oleoyl-CoA + AMP + diphosphate → CoA + ATP + oleate in the endoplasmic reticulum membrane. fatty-acid--CoA ligase (octadecenoate), ER membrane (reversible) (EC 6.2.1.3), encoded by Naumovozyma_castellii@Seq_2003 or G0VC53_NAUCC.
- CoA + ATP + laurate → diphosphate + AMP + lauroyl-CoA in the lipid particle. fatty-acid--CoA ligase (dodecanoate), lipid particle (EC 6.2.1.3), encoded by Naumovozyma_castellii@Seq_2003 or G0VC53_NAUCC.
- diphosphate + AMP + lauroyl-CoA → CoA + ATP + laurate in the lipid particle. fatty-acid--CoA ligase (dodecanoate), lipid particle (reversible) (EC 6.2.1.3), encoded by Naumovozyma_castellii@Seq_2003 or G0VC53_NAUCC.
- CoA + ATP + myristate → diphosphate + AMP + myristoyl-CoA in the lipid particle. fatty-acid--CoA ligase (tetradecanoate), lipid particle (EC 6.2.1.3), encoded by Naumovozyma_castellii@Seq_2003 or G0VC53_NAUCC.
- diphosphate + AMP + myristoyl-CoA → CoA + ATP + myristate in the lipid particle. fatty-acid--CoA ligase (tetradecanoate), lipid particle (reversible) (EC 6.2.1.3), encoded by Naumovozyma_castellii@Seq_2003 or G0VC53_NAUCC.
- CoA + ATP + palmitate → diphosphate + AMP + palmitoyl-CoA in the lipid particle. fatty-acid--CoA ligase (hexadecanoate), lipid particle (EC 6.2.1.3), encoded by Naumovozyma_castellii@Seq_2003 or G0VC53_NAUCC.
- diphosphate + AMP + palmitoyl-CoA → CoA + ATP + palmitate in the lipid particle. fatty-acid--CoA ligase (hexadecanoate), lipid particle (reversible) (EC 6.2.1.3), encoded by Naumovozyma_castellii@Seq_2003 or G0VC53_NAUCC.
- CoA + ATP + palmitoleate → diphosphate + AMP + palmitoleoyl-CoA(4-) in the lipid particle. fatty-acid--CoA ligase (hexadecenoate), lipid particle (EC 6.2.1.3), encoded by Naumovozyma_castellii@Seq_2003 or G0VC53_NAUCC.
- diphosphate + AMP + palmitoleoyl-CoA(4-) → CoA + ATP + palmitoleate in the lipid particle. fatty-acid--CoA ligase (hexadecenoate), lipid particle (reversible) (EC 6.2.1.3), encoded by Naumovozyma_castellii@Seq_2003 or G0VC53_NAUCC.
- CoA + ATP + stearate → diphosphate + AMP + stearoyl-CoA in the lipid particle. fatty-acid--CoA ligase (octadecanoate), lipid particle (EC 6.2.1.3), encoded by Naumovozyma_castellii@Seq_2003 or G0VC53_NAUCC.
- diphosphate + AMP + stearoyl-CoA → CoA + ATP + stearate in the lipid particle. fatty-acid--CoA ligase (octadecanoate), lipid particle (reversible) (EC 6.2.1.3), encoded by Naumovozyma_castellii@Seq_2003 or G0VC53_NAUCC.
- CoA + ATP + oleate → diphosphate + AMP + oleoyl-CoA in the lipid particle. fatty-acid--CoA ligase (octadecenoate), lipid particle (EC 6.2.1.3), encoded by Naumovozyma_castellii@Seq_2003 or G0VC53_NAUCC.
- diphosphate + AMP + oleoyl-CoA → CoA + ATP + oleate in the lipid particle. fatty-acid--CoA ligase (octadecenoate), lipid particle (reversible) (EC 6.2.1.3), encoded by Naumovozyma_castellii@Seq_2003 or G0VC53_NAUCC.
- ATP + CoA + arachidate → AMP + diphosphate + icosanoyl-CoA in the cell envelope. fatty-acid--CoA ligase (arachidate), cell envelope (EC 6.2.1.3), encoded by Naumovozyma_castellii@Seq_2003 or G0VC53_NAUCC.
- AMP + diphosphate + icosanoyl-CoA → ATP + CoA + arachidate in the cell envelope. fatty-acid--CoA ligase (arachidate), cell envelope (reversible) (EC 6.2.1.3), encoded by Naumovozyma_castellii@Seq_2003 or G0VC53_NAUCC.
- ATP + CoA + behenate → AMP + diphosphate + docosanoyl-CoA in the cell envelope. fatty-acid--CoA ligase (behenate), cell envelope (EC 6.2.1.3), encoded by Naumovozyma_castellii@Seq_2003 or G0VC53_NAUCC.
- AMP + diphosphate + docosanoyl-CoA → ATP + CoA + behenate in the cell envelope. fatty-acid--CoA ligase (behenate), cell envelope (reversible) (EC 6.2.1.3), encoded by Naumovozyma_castellii@Seq_2003 or G0VC53_NAUCC.
- ATP + CoA + lignoceric acid → AMP + diphosphate + tetracosanoyl-CoA in the cell envelope. fatty-acid--CoA ligase (lignoceric acid), cell envelope (EC 6.2.1.3), encoded by Naumovozyma_castellii@Seq_2003 or G0VC53_NAUCC.
- AMP + diphosphate + tetracosanoyl-CoA → ATP + CoA + lignoceric acid in the cell envelope. fatty-acid--CoA ligase (lignoceric acid), cell envelope (reversible) (EC 6.2.1.3), encoded by Naumovozyma_castellii@Seq_2003 or G0VC53_NAUCC.
- ATP + CoA + cerotic acid → AMP + diphosphate + hexacosanoyl-CoA in the cell envelope. fatty-acid--CoA ligase (cerotic acid), cell envelope (EC 6.2.1.3), encoded by Naumovozyma_castellii@Seq_2003 or G0VC53_NAUCC.
- AMP + diphosphate + hexacosanoyl-CoA → ATP + CoA + cerotic acid in the cell envelope. fatty-acid--CoA ligase (cerotic acid), cell envelope (reversible) (EC 6.2.1.3), encoded by Naumovozyma_castellii@Seq_2003 or G0VC53_NAUCC.

Subsystem: Peroxisome